Organism: Ananas comosus
Source: MapMan bin assignment (PLAZA 5.0)

Plastidial pyruvate kinase (4):
- Aco006068
- Aco008830
- LOC109707372 (pyruvate kinase isozyme G, chloroplastic)
- LOC109708822 (pyruvate kinase isozyme A, chloroplastic-like)

Plastidial pyruvate dehydrogenase complex (5):
Aco003296, LOC109707288, LOC109712705, LOC109725805, LOC109727965

Plastidial synthetase (3):
Aco016163 Aco017769 Aco031280

Decarboxylase (1):
- Aco001009

MapMan bin: Lipid metabolism > fatty acid biosynthesis > acetyl-CoA generation
Identifier: 5.1.2
Parent bin: Lipid metabolism > fatty acid biosynthesis
Child terms with annotated genes: Lipid metabolism > fatty acid biosynthesis > acetyl-CoA generation > plastidial pyruvate kinase (4); Lipid metabolism > fatty acid biosynthesis > acetyl-CoA generation > plastidial pyruvate dehydrogenase complex (5); Lipid metabolism > fatty acid biosynthesis > acetyl-CoA generation > plastidial acetyl-CoA synthetase (3); Lipid metabolism > fatty acid biosynthesis > acetyl-CoA generation > malonyl-CoA decarboxylase (1)
